KBase model GCF_000829415.1: Nitrogen metabolism
Organism: Pseudomonas sp. StFLB209
5 reactions and 7 genes.
The model file names no subsystems; reactions are grouped by the subsystem or pathway that their identifiers have in BiGG, VMH, KEGG or MetaCyc, so a group may be only a fragment of its pathway.

- 3 NADH + 5 H+ + Nitrite → 2 H2O + 3 NAD + NH3 in the cytosol. ammonium-hydroxide:NADP+ oxidoreductase (EC 1.6.6.-, 1.7.1.15, 1.7.1.4), encoded by PSCI_RS25775 and PSCI_RS25770 and PSCI_RS19540.
- H+ + H2CO3 ⇌ H2O + CO2 in the cytosol. carbonate hydro-lyase (carbon-dioxide-forming) (EC 4.2.1.1), encoded by PSCI_RS04775 and PSCI_RS08395. KEGG R00132.
- NADH + 2 O2 + 2 NO ⇌ NAD + H+ + 2 Nitrate in the cytosol. nitric oxide, NAD(P)H2:oxygen oxidoreductase (EC 1.14.12.17), encoded by PSCI_RS22555 and PSCI_RS25255. KEGG R05724.
- NADPH + 2 O2 + 2 NO ⇌ NADP + H+ + 2 Nitrate in the cytosol. nitric oxide, NADPH2:oxygen oxidoreductase (EC 1.14.12.17), encoded by PSCI_RS22555 and PSCI_RS25255. KEGG R05725.
- 3 NADPH + 5 H+ + Nitrite → 2 H2O + 3 NADP + NH3 in the cytosol. Nitrite reductase (NAD(P)H) (EC 1.7.1.4), encoded by PSCI_RS25770 or PSCI_RS25775.

Genes: PSCI_RS25775, PSCI_RS25770, PSCI_RS19540, PSCI_RS04775, PSCI_RS08395, PSCI_RS22555, PSCI_RS25255